Protein biosynthesis > organelle machinery > mitochondrial ribosome > small ribosomal subunit proteome > component mtRPS15
Zea mays, MapMan bin assignment (PLAZA 5.0)

Identifier: 17.7.1.2.13
Parent bin: Protein biosynthesis > organelle machinery > mitochondrial ribosome > small ribosomal subunit proteome

Genes assigned to this bin (2):
- LOC100273039 (S15/NS1 RNA-binding protein)
- LOC100283625 (uncharacterized LOC100283625)
